# Biosynthesis of unsaturated fatty acids - Streptomyces profundus
KEGG pathway sprf01040
Organism: Streptomyces profundus (Prokaryotes > Bacteria > Actinomycetota > Streptomyces)
Derived from the reference map by orthology, which does not show that the pathway is active here.
Class: Metabolism > Lipid metabolism

Reactions:
(6Z,9Z,12Z,15Z,18Z,21Z)-Tetracosahexaenoyl-CoA => (2E,6Z,9Z,12Z,15Z,18Z,21Z)-Tetracosaheptaenoyl-CoA. (6Z,9Z,12Z,15Z,18Z,21Z)-Tetracosahexaenoyl-CoA + Oxygen <=> (2E,6Z,9Z,12Z,15Z,18Z,21Z)-Tetracosaheptaenoyl-CoA + Hydrogen peroxide (R07934, EC 1.3.3.6). Catalysed by acyl-CoA oxidase: K4G22_20275.
(6Z,9Z,12Z,15Z,18Z)-Tetracosapentaenoyl-CoA => (2E,6Z,9Z,12Z,15Z,18Z)-Tetracosahexaenoyl-CoA. (6Z,9Z,12Z,15Z,18Z)-Tetracosapentaenoyl-CoA + Oxygen <=> (2E,6Z,9Z,12Z,15Z,18Z)-Tetracosahexaenoyl-CoA + Hydrogen peroxide (R07950, EC 1.3.3.6). Catalysed by acyl-CoA oxidase: K4G22_20275.
Palmitoyl-CoA => Hexadecanoic acid. Palmitoyl-CoA + H2O <=> CoA + Hexadecanoic acid (R01274, EC 3.1.2.20). Catalysed by acyl-CoA thioesterase II: K4G22_08685.
Octadecanoyl-[acyl-carrier protein] => Oleoyl-[acyl-carrier protein]. Octadecanoyl-[acyl-carrier protein] + 2 Reduced ferredoxin + Oxygen + 2 H+ <=> Oleoyl-[acyl-carrier protein] + 2 Oxidized ferredoxin + 2 H2O (R03370, EC 1.14.19.2). Catalysed by acyl-[acyl-carrier protein] desaturase: K4G22_28505.
Stearoyl-CoA => Oleoyl-CoA. Stearoyl-CoA + 2 Ferrocytochrome b5 + Oxygen + 2 H+ <=> Oleoyl-CoA + 2 Ferricytochrome b5 + 2 H2O (R02222, EC 1.14.19.1). Catalysed by stearoyl-CoA desaturase (Delta-9 desaturase): K4G22_18400.
Palmitoyl-CoA => Palmitoleoyl-CoA. Palmitoyl-CoA + 2 Ferrocytochrome b5 + Oxygen + 2 H+ <=> Palmitoleoyl-CoA + 2 Ferricytochrome b5 + 2 H2O (R12173, EC 1.14.19.1). Catalysed by stearoyl-CoA desaturase (Delta-9 desaturase): K4G22_18400.
